Pathway: Protein export - Pseudarthrobacter psychrotolerans
KEGG pathway psey03060
Organism: Pseudarthrobacter psychrotolerans (Prokaryotes > Bacteria > Actinomycetota > Pseudarthrobacter)
The steps and any description are KEGG's general ones. This genome's genes are matched to them by orthology.
Class: Genetic Information Processing > Folding, sorting and degradation

The protein export is the active transport of proteins from the cytoplasm to the exterior of the cell, or to the periplasmic compartment in Gram-negative bacteria. The sec dependent pathway is the general protein export system that transports newly synthesized proteins into or across the cell membrane. The translocation channel is formed from a conserved trimeric membrane protein complex, called the Sec61/SecY complex. The twin-arginine translocation (Tat) pathway is another protein transport system that transports folded proteins in bacteria, archaea, and chloroplasts. Many Tat systems comprise three functionally different membrane proteins, TatA, TatB, and TatC, but TatA and TatE seem to have overlapping functions, with TatA having by far the more important role.

## Genes
  secY (GU243_09500): preprotein translocase subunit SecY [K03076]
  secE (GU243_09705): preprotein translocase subunit SecE [K03073]
  secG (GU243_04285): preprotein translocase subunit SecG [K03075]
  secD (GU243_05370): protein translocase subunit SecD [K03072]
  secF (GU243_05365): protein translocase subunit SecF [K03074]
  yajC (GU243_05375): preprotein translocase subunit YajC [K03210]
  yidC (GU243_09960): membrane protein insertase YidC [K03217]
  yidC (GU243_15980): membrane protein insertase YidC [K03217]
  secA (GU243_07640): preprotein translocase subunit SecA [K03070; EC 7.4.2.8]
  GU243_06470: signal recognition particle protein [K03106; EC 3.6.5.4]
  ffs (GU243_19170): signal recognition particle sRNA small type [K01983]
  tatA (GU243_04690): Sec-independent protein translocase subunit TatA [K03116]
  GU243_08080: Sec-independent protein translocase TatB [K03117]
  tatC (GU243_04695): twin-arginine translocase subunit TatC [K03118]
  lepB (GU243_06415): signal peptidase I [K03100; EC 3.4.21.89]
  lepB (GU243_06420): signal peptidase I [K03100; EC 3.4.21.89]
  GU243_08500: S26 family signal peptidase [K13280; EC 3.4.21.89]
  GU243_10560: signal peptidase I [K13280; EC 3.4.21.89]
  GU243_23980: signal peptidase I [K13280; EC 3.4.21.89]
